Lysine degradation - Artibeus jamaicensis (Jamaican fruit-eating bat)
KEGG pathway ajm00310
Organism: Artibeus jamaicensis (Jamaican fruit-eating bat) (Eukaryotes > Animals > Mammals > Chiroptera)
Projected from a reference pathway through KEGG orthologs, so not all of it need apply to this organism.
Class: Metabolism > Amino acid metabolism

[Lysine degradation, lysine => saccharopine => acetoacetyl-CoA (module M00032, complete in this genome)]
1. L-Lysine => N6-(L-1,3-Dicarboxypropyl)-L-lysine. N6-(L-1,3-Dicarboxypropyl)-L-lysine + NADP+ + H2O <=> L-Lysine + 2-Oxoglutarate + NADPH + H+ (R00716, EC 1.5.1.8). Catalysed by alpha-aminoadipic semialdehyde synthase: AASS (119046514).
2. N6-(L-1,3-Dicarboxypropyl)-L-lysine <=> L-2-Aminoadipate 6-semialdehyde. N6-(L-1,3-Dicarboxypropyl)-L-lysine + NAD+ + H2O <=> L-Glutamate + L-2-Aminoadipate 6-semialdehyde + NADH + H+ (R02313, EC 1.5.1.9). Catalysed by alpha-aminoadipic semialdehyde synthase: AASS.
3. L-2-Aminoadipate 6-semialdehyde => L-2-Aminoadipate. L-2-Aminoadipate 6-semialdehyde + NAD+ + H2O <=> L-2-Aminoadipate + NADH + H+ (R03102, EC 1.2.1.31). Catalysed by aldehyde dehydrogenase family 7 member A1: ALDH7A1 (119044019). Alternatively: L-2-Aminoadipate 6-semialdehyde + NADP+ + H2O <=> L-2-Aminoadipate + NADPH + H+ (R03103, EC 1.2.1.31). Catalysed by aldehyde dehydrogenase family 7 member A1: ALDH7A1.
4. L-2-Aminoadipate <=> 2-Oxoadipate. L-2-Aminoadipate + 2-Oxoglutarate <=> 2-Oxoadipate + L-Glutamate (R01939, EC 2.6.1.39). Catalysed by kynurenine/2-aminoadipate aminotransferase: AADAT (119056569).
5. 2-Oxoadipate + Enzyme N6-(lipoyl)lysine => [Dihydrolipoyllysine-residue succinyltransferase] S-glutaryldihydrolipoyllysine. 2-Oxoadipate + Enzyme N6-(lipoyl)lysine <=> [Dihydrolipoyllysine-residue succinyltransferase] S-glutaryldihydrolipoyllysine + CO2 (R01940, EC 1.2.4.-). Catalysed by 2-oxoadipate dehydrogenase E1 component: DHTKD1 (119056684). Alternatively: 2-Oxoadipate + Thiamin diphosphate <=> 4-Carboxy-1-hydroxybutyryl-ThPP + CO2 (R13166, EC 1.2.4.-). Catalysed by 2-oxoadipate dehydrogenase E1 component: DHTKD1. Then: 4-Carboxy-1-hydroxybutyryl-ThPP + Enzyme N6-(lipoyl)lysine <=> [Dihydrolipoyllysine-residue succinyltransferase] S-glutaryldihydrolipoyllysine + Thiamin diphosphate (R13167, EC 1.2.4.-). Catalysed by 2-oxoadipate dehydrogenase E1 component: DHTKD1.
6. [Dihydrolipoyllysine-residue succinyltransferase] S-glutaryldihydrolipoyllysine => Glutaryl-CoA. Glutaryl-CoA + Enzyme N6-(dihydrolipoyl)lysine <=> CoA + [Dihydrolipoyllysine-residue succinyltransferase] S-glutaryldihydrolipoyllysine (R02571, EC 2.3.1.61). Catalysed by 2-oxoglutarate dehydrogenase E2 component (dihydrolipoamide succinyltransferase): DLST (119036486).
- Alternative to steps 5-6: 2-Oxoadipate => Glutaryl-CoA. 2-Oxoadipate + CoA + NAD+ <=> Glutaryl-CoA + CO2 + NADH + H+ (R01933, EC 1.2.1.-). Catalysed by dihydrolipoyl dehydrogenase: DLD (119054882); 2-oxoglutarate dehydrogenase E2 component (dihydrolipoamide succinyltransferase): DLST; 2-oxoadipate dehydrogenase E1 component: DHTKD1.
7. New starting compound: Enzyme N6-(dihydrolipoyl)lysine => Enzyme N6-(lipoyl)lysine. Enzyme N6-(dihydrolipoyl)lysine + NAD+ <=> Enzyme N6-(lipoyl)lysine + NADH + H+ (R07618, EC 1.8.1.4). Catalysed by dihydrolipoyl dehydrogenase: DLD.
8. From the product of step 6: Glutaryl-CoA => Crotonoyl-CoA. Glutaryl-CoA + Electron-transferring flavoprotein <=> Crotonoyl-CoA + Reduced electron-transferring flavoprotein + CO2 (R02488, EC 1.3.8.6). Catalysed by glutaryl-CoA dehydrogenase: 119048183, GCDH (119049660).
9. Crotonoyl-CoA => (S)-3-Hydroxybutanoyl-CoA. (S)-3-Hydroxybutanoyl-CoA <=> Crotonoyl-CoA + H2O (R03026, EC 4.2.1.17). Catalysed by enoyl-CoA hydratase: ECHS1 (119059533); enoyl-CoA hydratase / 3-hydroxyacyl-CoA dehydrogenase / 3,2-trans-enoyl-CoA isomerase: EHHADH (119038747); enoyl-CoA hydratase / long-chain 3-hydroxyacyl-CoA dehydrogenase: HADHA (119050402).
10. (S)-3-Hydroxybutanoyl-CoA <=> Acetoacetyl-CoA. (S)-3-Hydroxybutanoyl-CoA + NAD+ <=> Acetoacetyl-CoA + NADH + H+ (R01975, EC 1.1.1.35). Catalysed by 3-hydroxyacyl-CoA dehydrogenase: HADH (119061439); enoyl-CoA hydratase / 3-hydroxyacyl-CoA dehydrogenase / 3,2-trans-enoyl-CoA isomerase: EHHADH.

[Further reactions]
- 5-Oxopentanoate <=> Glutarate. 5-Oxopentanoate + NAD+ + H2O <=> Glutarate + NADH + H+ (R02401, EC 1.2.1.20). Catalysed by succinate-semialdehyde dehydrogenase / glutarate-semialdehyde dehydrogenase: 119064872.
- Acetoacetyl-CoA => Acetyl-CoA. 2 Acetyl-CoA <=> CoA + Acetoacetyl-CoA (R00238, EC 2.3.1.9). Catalysed by acetyl-CoA C-acetyltransferase: ACAT2 (119034913).
- N6-(L-1,3-Dicarboxypropyl)-L-lysine <=> L-2-Aminoadipate 6-semialdehyde. N6-(L-1,3-Dicarboxypropyl)-L-lysine + NADP+ + H2O <=> L-Glutamate + L-2-Aminoadipate 6-semialdehyde + NADPH + H+ (R02315, EC 1.5.1.10). Catalysed by saccharopine dehydrogenase (NADP+, L-glutamate forming): 119046515.
- L-Pipecolate => (S)-2,3,4,5-Tetrahydropyridine-2-carboxylate. L-Pipecolate + Oxygen <=> (S)-2,3,4,5-Tetrahydropyridine-2-carboxylate + Hydrogen peroxide (R02204, EC 1.5.3.7). Catalysed by sarcosine oxidase / L-pipecolate oxidase: PIPOX (119062029).
- Protein lysine => Procollagen 5-hydroxy-L-lysine. Protein lysine + 2-Oxoglutarate + Oxygen <=> Procollagen 5-hydroxy-L-lysine + Succinate + CO2 (R03376, EC 1.14.11.4). Catalysed by procollagen-lysine,2-oxoglutarate 5-dioxygenase 1: PLOD1 (119064098); procollagen-lysine,2-oxoglutarate 5-dioxygenase 2: PLOD2 (119047057); lysyl hydroxylase/galactosyltransferase/glucosyltransferase: PLOD3 (119044717).
- Procollagen 5-hydroxy-L-lysine => 5-(D-Galactosyloxy)-L-lysine-procollagen. UDP-alpha-D-galactose + Procollagen 5-hydroxy-L-lysine <=> UDP + 5-(D-Galactosyloxy)-L-lysine-procollagen (R03380, EC 2.4.1.50). Catalysed by collagen beta-1,O-galactosyltransferase: COLGALT1 (119046812), COLGALT2 (119049624); lysyl hydroxylase/galactosyltransferase/glucosyltransferase: PLOD3.
- L-Hydroxylysine => 5-Phosphooxy-L-lysine. GTP + L-Hydroxylysine <=> GDP + 5-Phosphooxy-L-lysine (R03378, EC 2.7.1.81). Catalysed by hydroxylysine kinase: HYKK (119057264).
- 5-Phosphooxy-L-lysine => L-2-Aminoadipate 6-semialdehyde. 5-Phosphooxy-L-lysine + H2O <=> L-2-Aminoadipate 6-semialdehyde + Ammonia + Orthophosphate (R10270, EC 4.2.3.134). Catalysed by 5-phosphonooxy-L-lysine phospho-lyase: PHYKPL (119062952).
- Protein lysine => Protein N6-methyl-L-lysine. Protein lysine + S-Adenosyl-L-methionine <=> Protein N6-methyl-L-lysine + S-Adenosyl-L-homocysteine (R03875, EC 2.1.1.354, 2.1.1.355, 2.1.1.356, 2.1.1.357, 2.1.1.359, 2.1.1.360, 2.1.1.361, 2.1.1.364, 2.1.1.367, 2.1.1.370, 2.1.1.371, 2.1.1.60). Catalysed by [histone H3]-lysine9 N-methyltransferase (ecotropic virus integration site 1 protein): MECOM (119043606); [histone H3]-lysine4 N-trimethyltransferase ASH1L: ASH1L (119039727); [histone H3]-lysine4 N-trimethyltransferase MLL1: KMT2A (119050761); [histone H3]-lysine4 N-trimethyltransferase MLL2: KMT2D (119042258); [histone H3]-lysine4 N-trimethyltransferase MLL3: KMT2C (119039227); [histone H3]-lysine4 N-trimethyltransferase MLL5: KMT2E (119063552); [histone H3]-lysine9 N-trimethyltransferase SUV39H: SUV39H1 (119059808), SUV39H2 (119046306); [histone H3]-lysine9 N-trimethyltransferase EHMT: EHMT1 (119036154), EHMT2 (119053719); [histone H3]-lysine4 N-trimethyltransferase SETD1: SETD1A (119041139), SETD1B (119048615); [histone H3]-lysine36 N-trimethyltransferase: SETD2 (119037871); [histone H3]-lysine36 N-dimethyltransferase NSD2: NSD2 (119035490); [histone H3]-lysine4 N-dimethyltransferase / [histone H3]-lysine27 N-dimethyltransferase: NSD3 (119065038); [histone H3]-lysine4/36 N-trimethyltransferase SMYD: SMYD1 (119034511), SMYD3 (119053377), SMYD2 (119063144); [histone H3]-lysine79 N-trimethyltransferase: DOT1L (119043705); [histone H4]-lysine20 N-methyltransferase SETD8: KMT5A (119060733); [histone H3]-lysine27 N-trimethyltransferase EZH2: EZH2 (119051022); [histone H3]-lysine4 N-methyltransferase: SETD7 (119035000); [histone H3]-lysine9 N-trimethyltransferase PRDM2: PRDM2 (119064074); [histone H3]-lysine36 N-dimethyltransferase SETMAR: 119036677; [histone H3]-lysine4 N-trimethyltransferase MLL4: KMT2B (119044204); [histone H3]-lysine36 N-dimethyltransferase NSD1: NSD1 (119035139); [histone H3]-lysine27 N-trimethyltransferase EZH1: EZH1 (119051949); [histone H3]-lysine9 N-trimethyltransferase SETDB2: SETDB2 (119056213); calmodulin-lysine N-methyltransferase: CAMKMT (119060921); [histone H4]-lysine20 N-methyltransferase PRDM6: PRDM6 (119063966); [histone H3]-lysine4 N-trimethyltransferase PRDM7/9: 119035442, 119036091, 119036092, 119043644, 119043757, 119037682, 119039771, 119034582, 119034925, 119051611, 119051619, 119059529, 119060370, 119060949, 119060971, 119060984, 119061031, 119053921, 119061132, PRDM7 (119047144), 119063186, 119049357, 119057248, 119065815; [histone H3]-lysine9 N-methyltransferase: PRDM16 (119050552).
- Protein N6-methyl-L-lysine => Protein N6,N6-dimethyl-L-lysine. S-Adenosyl-L-methionine + Protein N6-methyl-L-lysine <=> S-Adenosyl-L-homocysteine + Protein N6,N6-dimethyl-L-lysine (R04866, EC 2.1.1.354, 2.1.1.355, 2.1.1.356, 2.1.1.357, 2.1.1.359, 2.1.1.360, 2.1.1.362, 2.1.1.370, 2.1.1.371, 2.1.1.60). Catalysed by [histone H3]-lysine4 N-trimethyltransferase ASH1L: ASH1L; [histone H3]-lysine4 N-trimethyltransferase MLL1: KMT2A; [histone H3]-lysine4 N-trimethyltransferase MLL2: KMT2D; [histone H3]-lysine4 N-trimethyltransferase MLL3: KMT2C; [histone H3]-lysine4 N-trimethyltransferase MLL5: KMT2E; [histone H3]-lysine9 N-trimethyltransferase SUV39H: SUV39H1, SUV39H2; [histone H3]-lysine9 N-trimethyltransferase EHMT: EHMT1, EHMT2; [histone H3]-lysine4 N-trimethyltransferase SETD1: SETD1A, SETD1B; [histone H3]-lysine36 N-trimethyltransferase: SETD2; [histone H3]-lysine36 N-dimethyltransferase NSD2: NSD2; [histone H3]-lysine4 N-dimethyltransferase / [histone H3]-lysine27 N-dimethyltransferase: NSD3; [histone H3]-lysine4/36 N-trimethyltransferase SMYD: SMYD1, SMYD3, SMYD2; [histone H3]-lysine79 N-trimethyltransferase: DOT1L; [histone H4]-N-methyl-L-lysine20 N-methyltransferase: KMT5B (119041826), KMT5C (119059966); [histone H3]-lysine27 N-trimethyltransferase EZH2: EZH2; [histone H3]-lysine9 N-trimethyltransferase PRDM2: PRDM2; [histone H3]-lysine36 N-dimethyltransferase SETMAR: 119036677; [histone H3]-lysine4 N-trimethyltransferase MLL4: KMT2B; [histone H3]-lysine36 N-dimethyltransferase NSD1: NSD1; [histone H3]-lysine27 N-trimethyltransferase EZH1: EZH1; [histone H3]-lysine9 N-trimethyltransferase SETDB2: SETDB2; calmodulin-lysine N-methyltransferase: CAMKMT; [histone H3]-lysine4 N-trimethyltransferase PRDM7/9: 119035442, 119036091, 119036092, 119043644, 119043757, 119037682, 119039771, 119034582, 119034925, 119051611, 119051619, 119059529, 119060370, 119060949, 119060971, 119060984, 119061031, 119053921, 119061132, PRDM7, 119063186, 119049357, 119057248, 119065815.
- Protein N6,N6-dimethyl-L-lysine => Protein N6,N6,N6-trimethyl-L-lysine. S-Adenosyl-L-methionine + Protein N6,N6-dimethyl-L-lysine <=> S-Adenosyl-L-homocysteine + Protein N6,N6,N6-trimethyl-L-lysine (R04867, EC 2.1.1.354, 2.1.1.355, 2.1.1.356, 2.1.1.359, 2.1.1.360, 2.1.1.366, 2.1.1.60). Catalysed by [histone H3]-lysine4 N-trimethyltransferase ASH1L: ASH1L; [histone H3]-lysine4 N-trimethyltransferase MLL1: KMT2A; [histone H3]-lysine4 N-trimethyltransferase MLL2: KMT2D; [histone H3]-lysine4 N-trimethyltransferase MLL3: KMT2C; [histone H3]-lysine4 N-trimethyltransferase MLL5: KMT2E; [histone H3]-lysine9 N-trimethyltransferase SUV39H: SUV39H1, SUV39H2; [histone H3]-lysine9 N-trimethyltransferase EHMT: EHMT1, EHMT2; [histone H3]-N6,N6-dimethyl-lysine9 N-methyltransferase: SETDB1 (119034734); [histone H3]-lysine4 N-trimethyltransferase SETD1: SETD1A, SETD1B; [histone H3]-lysine36 N-trimethyltransferase: SETD2; [histone H3]-lysine36 N-dimethyltransferase NSD2: NSD2; [histone H3]-lysine4 N-dimethyltransferase / [histone H3]-lysine27 N-dimethyltransferase: NSD3; [histone H3]-lysine4/36 N-trimethyltransferase SMYD: SMYD1, SMYD3, SMYD2; [histone H3]-lysine79 N-trimethyltransferase: DOT1L; [histone H3]-lysine27 N-trimethyltransferase EZH2: EZH2; [histone H3]-lysine9 N-trimethyltransferase PRDM2: PRDM2; [histone H3]-lysine4 N-trimethyltransferase MLL4: KMT2B; [histone H3]-lysine36 N-dimethyltransferase NSD1: NSD1; [histone H3]-lysine27 N-trimethyltransferase EZH1: EZH1; [histone H3]-lysine9 N-trimethyltransferase SETDB2: SETDB2; calmodulin-lysine N-methyltransferase: CAMKMT; [histone H3]-lysine4 N-trimethyltransferase PRDM7/9: 119035442, 119036091, 119036092, 119043644, 119043757, 119037682, 119039771, 119034582, 119034925, 119051611, 119051619, 119059529, 119060370, 119060949, 119060971, 119060984, 119061031, 119053921, 119061132, PRDM7, 119063186, 119049357, 119057248, 119065815.
- 4-Trimethylammoniobutanal => 4-Trimethylammoniobutanoate. 4-Trimethylammoniobutanal + NAD+ + H2O <=> 4-Trimethylammoniobutanoate + NADH + H+ (R03283, EC 1.2.1.3, 1.2.1.47). Catalysed by aldehyde dehydrogenase (NAD+): ALDH2 (119040455), ALDH1B1 (119045915), ALDH16A1 (119046009), 119046193, 119053672, 119054297, ALDH3A2 (119064287); aldehyde dehydrogenase family 9 member A1: ALDH9A1 (119065427); aldehyde dehydrogenase family 7 member A1: ALDH7A1.
- 4-Trimethylammoniobutanoate => Carnitine. 4-Trimethylammoniobutanoate + 2-Oxoglutarate + Oxygen <=> Carnitine + Succinate + CO2 (R02397, EC 1.14.11.1). Catalysed by gamma-butyrobetaine dioxygenase: BBOX1 (119040125).

[Compounds on the reference map, across all species]
Acetyl-CoA; 2-Oxoglutarate; Glycine; Succinate; L-Lysine; Thiamin diphosphate; Butanoyl-CoA; Acetoacetate; 2-Oxoadipate; Acetoacetyl-CoA; L-Pipecolate; 5-Aminopentanoate; N6-(L-1,3-Dicarboxypropyl)-L-lysine; (S)-2,3,4,5-Tetrahydropyridine-2-carboxylate; Carnitine; Glutarate; Glutaryl-CoA; D-Lysine; Crotonoyl-CoA; L-2-Aminoadipate; 5-Aminopentanamide; (R)-2-Hydroxyglutarate; (3S)-3,6-Diaminohexanoate; (S)-3-Hydroxybutanoyl-CoA; 4-Trimethylammoniobutanal; 4-Trimethylammoniobutanoate; (3S,5S)-3,5-Diaminohexanoate; Procollagen 5-hydroxy-L-lysine; (3S)-3-Hydroxy-N6,N6,N6-trimethyl-L-lysine; Cadaverine; Protein lysine; N6-Acetyl-L-lysine; 5-Acetamidopentanoate; (S)-2-Hydroxyglutarate; 6-Amino-2-oxohexanoate; 5-Oxopentanoate; 5-Phosphooxy-L-lysine; (S)-5-Amino-3-oxohexanoic acid; N6,N6,N6-Trimethyl-L-lysine; D-Lysopine; L-2-Aminoadipate 6-semialdehyde; Delta1-Piperideine-2-carboxylate; 5-(D-Galactosyloxy)-L-lysine-procollagen; (2R,5S)-2,5-Diaminohexanoate; L-3-Aminobutyryl-CoA; Protein N6-methyl-L-lysine; Protein N6,N6-dimethyl-L-lysine; Protein N6,N6,N6-trimethyl-L-lysine; 6-Acetamido-2-oxohexanoate; 2-Amino-5-oxohexanoate; [Dihydrolipoyllysine-residue succinyltransferase] S-glutaryldihydrolipoyllysine; 5-Aminopentanal; Enzyme N6-(lipoyl)lysine; Enzyme N6-(dihydrolipoyl)lysine; L-Hydroxylysine; 4-Carboxy-1-hydroxybutyryl-ThPP

[Modules complete in this genome]
- Lysine degradation, lysine => saccharopine => acetoacetyl-CoA (M00032)

[Related pathways]
- Citrate cycle (TCA cycle); Lysine biosynthesis; Biotin metabolism
